Menaquinone biosynthesis in Sphingopyxis alaskensis RB2256

Class: Quinol/quinone metabolism. Proteins placed by automatic annotation (unreviewed entries).

Sub-pathway: menaquinol from 1,4-dihydroxy-2-naphthoate
Step 2 of 2: demethylmenaquinone methyltransferase (EC 2.1.1.163); 2-methoxy-6-polyprenyl-1,4-benzoquinol methylase (EC 2.1.1.201). Genes: ubiE (Sala_3186, Q1GN83)
  a 2-demethylmenaquinol + S-adenosyl-L-methionine = a menaquinol + S-adenosyl-L-homocysteine + H(+) [RHEA:42640]
  a 2-methoxy-6-(all-trans-polyprenyl)benzene-1,4-diol + S-adenosyl-L-methionine = a 5-methoxy-2-methyl-3-(all-trans-polyprenyl)benzene-1,4-diol + S-adenosyl-L-homocysteine + H(+) [RHEA:28286]
